Pathway: Arginine and proline metabolism - Candidatus Lokiarchaeum ossiferum
KEGG pathway lob00330
Organism: Candidatus Lokiarchaeum ossiferum (Prokaryotes > Archaea > Promethearchaeota > Lokiarchaeum)
Genes are placed on KEGG's reference pathway by orthology. The organism may not use every step.
Class: Metabolism > Amino acid metabolism

[Polyamine biosynthesis, arginine => agmatine => putrescine => spermidine (module M00133, partly present)]
1. L-Arginine => Agmatine. L-Arginine <=> Agmatine + CO2 (R00566, EC 4.1.1.19). Catalysed by arginine decarboxylase: NEF87_002059.
2. Agmatine => Putrescine. Agmatine + H2O <=> Putrescine + Urea (R01157, EC 3.5.3.11). Catalysed by agmatinase: NEF87_000132.
3. New starting compound: S-Adenosyl-L-methionine => S-Adenosylmethioninamine. S-Adenosyl-L-methionine + H+ <=> S-Adenosylmethioninamine + CO2 (R00178, EC 4.1.1.50). Catalysed by S-adenosylmethionine decarboxylase: NEF87_000173.
4. S-Adenosylmethioninamine + Putrescine => Spermidine. Reaction R01920. No gene is listed for this step.

[Further reactions]
* L-Ornithine <=> L-Glutamate 5-semialdehyde. L-Ornithine + 2-Oxoglutarate <=> L-Glutamate 5-semialdehyde + L-Glutamate (R00667, EC 2.6.1.13). Catalysed by ornithine--oxo-acid transaminase: NEF87_004673.
* L-Glutamate 5-semialdehyde => L-Glutamate. L-Glutamate 5-semialdehyde + NADP+ + H2O <=> L-Glutamate + NADPH + H+ (R13148, EC 1.2.1.88). Catalysed by 1-pyrroline-5-carboxylate dehydrogenase: NEF87_002492, NEF87_000294.
* 4-Guanidinobutanamide => 4-Guanidinobutanoate. 4-Guanidinobutanamide + H2O <=> 4-Guanidinobutanoate + Ammonia (R03180, EC 3.5.1.4). Catalysed by amidase: NEF87_003826.
* 4-Guanidinobutanoate <=> 4-Aminobutanoate. 4-Guanidinobutanoate + H2O <=> 4-Aminobutanoate + Urea (R01990, EC 3.5.3.7). Catalysed by guanidinobutyrase: NEF87_004940.
* Putrescine => N-Acetylputrescine. Acetyl-CoA + Putrescine <=> CoA + N-Acetylputrescine (R01154, EC 2.3.1.57). Catalysed by diamine N-acetyltransferase: NEF87_003066, NEF87_004831.
* L-Glutamate 5-semialdehyde => L-Glutamate. L-Glutamate 5-semialdehyde + NAD+ + H2O <=> L-Glutamate + NADH + H+ (R00245, EC 1.2.1.88). Catalysed by 1-pyrroline-5-carboxylate dehydrogenase: NEF87_002492, NEF87_000294.
* (S)-1-Pyrroline-5-carboxylate => L-Glutamate. (S)-1-Pyrroline-5-carboxylate + NAD+ + 2 H2O <=> L-Glutamate + NADH + H+ (R00707, EC 1.2.1.88). Catalysed by 1-pyrroline-5-carboxylate dehydrogenase: NEF87_002492, NEF87_000294.
* Hydroxyproline => (S)-1-Pyrroline-5-carboxylate. Hydroxyproline <=> (S)-1-Pyrroline-5-carboxylate + H2O (R11819, EC 4.2.1.172). Catalysed by trans-4-hydroxy-L-proline dehydratase: NEF87_002435, NEF87_000394.
* L-4-Hydroxyglutamate semialdehyde => L-erythro-4-Hydroxyglutamate. L-erythro-4-Hydroxyglutamate + NADH + H+ <=> L-4-Hydroxyglutamate semialdehyde + NAD+ + H2O (R05051, EC 1.2.1.88). Catalysed by 1-pyrroline-5-carboxylate dehydrogenase: NEF87_002492, NEF87_000294.
* L-erythro-4-Hydroxyglutamate => (4R)-4-Hydroxy-2-oxoglutarate. L-erythro-4-Hydroxyglutamate + 2-Oxoglutarate <=> (4R)-4-Hydroxy-2-oxoglutarate + L-Glutamate (R05052, EC 2.6.1.1). Catalysed by aspartate aminotransferase: NEF87_000606.
* L-1-Pyrroline-3-hydroxy-5-carboxylate => L-erythro-4-Hydroxyglutamate. L-1-Pyrroline-3-hydroxy-5-carboxylate + NAD+ + 2 H2O <=> L-erythro-4-Hydroxyglutamate + NADH + H+ (R04444, EC 1.2.1.88). Catalysed by 1-pyrroline-5-carboxylate dehydrogenase: NEF87_002492, NEF87_000294.
* L-1-Pyrroline-3-hydroxy-5-carboxylate => L-erythro-4-Hydroxyglutamate. L-1-Pyrroline-3-hydroxy-5-carboxylate + NADP+ + 2 H2O <=> L-erythro-4-Hydroxyglutamate + NADPH + H+ (R04445, EC 1.2.1.88). Catalysed by 1-pyrroline-5-carboxylate dehydrogenase: NEF87_002492, NEF87_000294.
